Protein homeostasis > protein quality control > smallHsp holdase chaperone activities > class-PX protein
Pisum sativum, MapMan bin assignment (PLAZA 5.0)

Identifier: 19.1.8.10
Parent bin: Protein homeostasis > protein quality control > smallHsp holdase chaperone activities

Genes assigned to this bin (2):
- Psat2g046440
- Psat2g046480
